Pathway: Integrated stress response (ISR) signaling pathway - Mycoplasma putrefaciens KS1
KEGG pathway mpf04156
Organism: Mycoplasma putrefaciens KS1 (Prokaryotes > Bacteria > Mycoplasmatota > Mycoplasma)
Projected from a reference pathway through KEGG orthologs, so not all of it need apply to this organism.
Class: Cellular Processes > Cell growth and death

[Genes]
- MPUT_0603: tRNA-Met [K14230]
- MPUT_0605: tRNA-Met [K14230]
- MPUT_0606: tRNA-Met [K14230]
- dnaK (MPUT_0306): chaperone protein DnaK [K04043]
